One subsystem of EMBL GEMs Clostridium oryzae DSM 28571, a genome-scale metabolic model of Clostridium oryzae DSM 28571: 9 reactions and 7 genes.
The model file names no subsystems; reactions are grouped by the subsystem or pathway that their identifiers have in BiGG, VMH, KEGG or MetaCyc, so a group may be only a fragment of its pathway.

- Acetyl-CoA + H2O + Pyruvate => CoA + H+ + Citramalate in the cytosol. Citramalate synthase, encoded by WP_079424774.1.
- Citramalate <=> H2O + Citraconate in the cytosol. Citramalate dehydratase, encoded by WP_079423320.1 and WP_079423344.1.
- H2O + Citraconate <=> D-erythro-3-Methylmalate in the cytosol. 3-methylmalate hydratase (EC 4.2.1.35), encoded by WP_079423320.1 and WP_079423344.1.
- NAD+ + D-erythro-3-Methylmalate => H+ + NADH + 2-methyl-3-oxosuccinate in the cytosol. 3-methylmalate dehydrogenase (EC 1.1.1), no gene assigned.
- H+ + 2-methyl-3-oxosuccinate => 2-Oxobutanoate + CO2 in the cytosol. 2-methyl-3-oxosuccinate decarboxylation (EC 4.1.1.3), spontaneous (no gene).
- ATP + CoA + 4-Hydroxyphenylacetate => AMP + Diphosphate + 4 Hydroxyphenylacetyl CoA C29H42N7O18P3S in the cytosol. Phenylacetate-CoA ligase (hydroxyphenylacetate) (EC 6.2.1.-), encoded by WP_079422272.1.
- Glyceraldehyde 3-phosphate + L-Glutamine + Alpha-D-Ribose 5-phosphate => L-Glutamate + H+ + 3 H2O + Phosphate + Pyridoxal 5'-phosphate in the cytosol. Pyridoxal-5-phosphate synthase, encoded by WP_079427676.1 and WP_079427678.1.
- N2-Acetyl-L-ornithine + L-Glutamate <=> N-Acetyl-L-glutamate + Ornithine in the cytosol. Ornithine transacetylase (EC 2.3.1.35), encoded by WP_079428369.1.
- L-Homoserine + O-Phospho-L-serine => O-Phospho-L-homoserine + L-Serine in the cytosol. Phosphoserine:homoserine phosphotransferase, no gene assigned.

Genes: WP_079423320.1, WP_079423344.1, WP_079424774.1, WP_079428369.1, WP_079422272.1, WP_079427676.1, WP_079427678.1

Subsystem: Amino Acid Metabolism